XMP biosynthesis via de novo pathway in Nocardia speluncae

Class: Purine metabolism. Proteins placed by automatic annotation (unreviewed entries).

Sub-pathway: XMP from IMP
Step 1 of 1: IMP dehydrogenase (EC 1.1.1.205). Genes: guaB (HGA13_14600, A0A846XDY8)
  IMP + NAD(+) + H2O = XMP + NADH + H(+) [RHEA:11708]
